# Sulfur Metabolism (Propanesulfonate) (SMP0424971, PW438616)

Organism: Haemophilus haemolyticus M19501
Category: Metabolite Pathway / Metabolic
Propagated by homology from SMP0000941

## Summary
The sulfur metabolism pathway starts in three possible ways. The first is the uptake of sulfate through an active transport reaction via a sulfate transport system containing an ATP-binding protein which hydrolyses ATP. Sulfate is converted by the sulfate adenylyltransferase enzymatic complex to adenosine phosphosulfate through the addition of adenine from a molecule of ATP, along with one phosphate group. Adenosine phosphosulfate is further converted to phoaphoadenosine phosphosulfate through an ATP hydrolysis and dehydrogenation reaction by the adenylyl-sulfate kinase. Phoaphoadenosine phosphosulfate is finally dehydrogenated and converted to sulfite by phosphoadenosine phosphosulfate reductase. This reaction requires magnesium, and adenosine 3',5'-diphosphate is the bi-product. A thioredoxin is also oxidized. Sulfite can also be produced from the dehydrogenation of cyanide along with the conversion of thiosulfate to thiocyanate by the thiosulfate sulfurtransferase enzymatic complex. Sulfite next undergoes a series of reactions that lead to the production of pyruvic acid, which is a precursor for pathways such as gluconeogenesis. The first reaction in this series is the conversion of sulfite to hydrogen sulfide through hygrogenation and the deoxygenation of sulfite to form a water molecule. The reaction is catalyzed by the sulfite reductase [NADPH] flavoprotein alpha and beta components. Siroheme, 4Fe-4S, flavin mononucleotide, and FAD function as cofactors or prosthetic groups. Hydrogen sulfide next undergoes dehydrogenation in a reversible reaction to form L-Cysteine and acetic acid, via the cysteine synthase complex and the coenzyme pyridoxal 5'-phosphate. L-Cysteine is dehydrogenated and converted to 2-aminoacrylic acid (a bronsted acid) and hydrogen sulfide(which may be reused) by a larger enzymatic complex composed of cysteine synthase A/B, protein malY, cystathionine-β-lyase, and tryptophanase, along with the coenzyme pyridoxal 5'-phosphate. 2-aminoacrylic acid isomerizes to 2-iminopropanoate, which along with a water molecule and a hydrogen ion is lastly converted to pyruvic acid and ammonium in a spontaneous fashion. The second possible initial starting point for sulfur metabolism is the import of taurine(an alternate sulfur source) into the cytoplasm via the taurine ABC transporter complex. Taurine, oxoglutaric acid, and oxygen are converted to sulfite by the alpha-ketoglutarate-dependent taurine dioxygenase. Carbon dioxide, succinic acid, and aminoacetaldehyde are bi-products of this reaction. Sulfite next enters pyruvic acid synthesis as already described. The third variant of sulfur metabolism starts with the import of an alkyl sulfate, in this case 1-butanesulfonate, into the cytoplasm via an aliphatic sulfonate ABC transporter complex which hydrolyses ATP. 1-butanesulfonate is dehydrogenated and along with oxygen is converted to sulfite and betaine aldehyde by the FMNH2-dependent alkanesulfonate monooxygenase enzyme. Water and flavin mononucleotide(which is used in a subsequent reaction as a prosthetic group) are also produced. Sulfite is next converted to pyruvic acid by the process already described.

## Reactions among these elements
1. 2-Aminoacrylic acid => 2-iminopropanoate
2. 2-iminopropanoate + Water + Hydrogen Ion => Ammonium + Pyruvic acid
3. O-Acetylserine + Hydrogen sulfide => Hydrogen Ion + Acetic acid + L-Cysteine; catalysed by cysteine synthase
4. O-Acetylserine => Hydrogen Ion + Acetic acid + L-Cysteine; catalysed by cysteine synthase

## Proteins
ABC transporter permease; Spermidine/putrescine import ATP-binding protein PotA; Sulfurtransferase; Selenocysteine-specific elongation factor; Signal recognition particle receptor FtsY; Thiosulfate sulfurtransferase glpE; Succinate--CoA ligase [ADP-forming] subunit beta; Cystathionine gamma-synthase; Cysteine synthase; Membrane protein; 3'(2'),5'-bisphosphate nucleotidase cysQ; RNA polymerase sigma factor; Kinase; Fructose-bisphosphate aldolase; Pyruvate dehydrogenase

## Genes in the diagram
mioC, GG9_1172, potA, cysK, modB

## Compounds and other labels in the diagram
2-Aminoacrylic acid; 2-iminopropanoate; 3-(N-morpholino)propanesulfonate; Acetic acid; Adenosine 3',5'-diphosphate; Adenosine diphosphate; Adenosine phosphosulfate; Adenosine triphosphate; Aminoacetaldehyde; Ammonium; Carbon dioxide; Cyanide; Elongation; Flavin Mononucleotide; FMNH2; Hydrogen Ion; Hydrogen sulfide; L-Cysteine; Magnesium; Molybdenum; NADP; NADPH; O-Acetylserine; oxidized thioredoxin ; Oxoglutaric acid; Oxygen; Phosphate; Phosphoadenosine phosphosulfate; Protein; Pyridoxal 5'-phosphate; Pyrophosphate; Pyruvic acid; reduced thioredoxin; Succinic acid; Sulfate; Sulfite; Taurine; Thiamine; Thiocyanate; Thiosulfate; Water; Betaine aldehyde